Mevalonate pathway

Organism: Oryza rufipogon
Source: Plant Reactome R-ORU-1119615; GO: isoprenoid biosynthetic process (GO:0008299)

Inferred computationally, by protein orthology, from the curated rice pathway; names of forms and residue numbers follow that pathway's proteins.

Part of: Secondary metabolism

Steps, following the curated links (steps without a link are placed after those that make their inputs):

Reaction 1: Acetyl-CoA C-acetyltransferase
Reaction: 2 Ac-CoA => ACA-CoA + CoA-SH
Location: cytosol
Catalysed by: acetyl-CoA C-acetyltransferase, acetyl-CoA C-acetyltransferase activity (EC 2.3.1.9)
Where:
  Ac-CoA = acetyl-CoA(4-)
  ACA-CoA = acetoacetyl-CoA(4-)
  CoA-SH = coenzyme A(4-)
  acetyl-CoA C-acetyltransferase = any of ORUFI09G02560, ORUFI01G00740
Leads to: step 2

Reaction 2: Hydroxymethylglutaryl-CoA synthase
Reaction: ACA-CoA + Ac-CoA + H2O => bHMG-CoA + CoA-SH
Location: cytosol
Catalysed by: hydroxymethylglutaryl-CoA synthase, hydroxymethylglutaryl-CoA synthase activity (EC 2.3.3.10)
Where:
  bHMG-CoA = (3S)-3-hydroxy-3-methylglutaryl-CoA(5-)
  hydroxymethylglutaryl-CoA synthase = any of ORUFI08G24930, ORUFI03G01230, ORUFI09G18140
Leads to: step 3

Reaction 3: Hydroxymethylglutaryl-CoA reductase (NADPH)
Reaction: bHMG-CoA + 2 NADPH => CoA-SH + 2 NADP+ + (R)-mevalonate
Location: cytosol
Catalysed by: hydroxymethylglutaryl-CoA reductase, hydroxymethylglutaryl-CoA reductase (NADPH) activity (EC 1.1.1.34)
Where:
  (R)-mevalonate = mevalonic acid
  hydroxymethylglutaryl-CoA reductase = any of ORUFI08G22700, ORUFI02G31690, ORUFI09G16100
Leads to: step 4

Reaction 4: mevalonate kinase
Reaction: (R)-mevalonate + ATP => MVA5P + ADP
Location: cytosol
Catalysed by: ORUFI10G06310, mevalonate kinase activity (EC 2.7.1.36)
Where:
  MVA5P = (R)-5-phosphonatomevalonate(3-)

Reaction 5: diphosphomevalonate decarboxylase
Reaction: MVA5PP + ATP => Pi + CO2 + ADP + IPPP
Location: cytosol
Catalysed by: ORUFI02G00760, diphosphomevalonate decarboxylase activity (EC 4.1.1.33)
Where:
  MVA5PP = (R)-5-diphosphonatomevalonate(4-)
  IPPP = isopentenyl diphosphate(3-)
Leads on, in another pathway, to: Isopentenyl-diphosphate delta-isomerase (in Methylerythritol phosphate pathway)

Reaction 6: isopentenyl-diphosphate delta-isomerase
Reaction: IPPP => DMAPP
Location: plastid stroma
Catalysed by: isopentenyl-diphosphate delta-isomerase, isopentenyl-diphosphate delta-isomerase activity (EC 5.3.3.2)
Where:
  DMAPP = prenyl diphosphate
  isopentenyl-diphosphate delta-isomerase = any of ORUFI07G18500, ORUFI05G17670
Follows, from another pathway: 1-hydroxy-2-methyl-2-(E)-butenyl 4-diphosphate+NAD(P)H+H+->delta3-isopentenyl-PP+NAD(P)++H2O (in Methylerythritol phosphate pathway)

Genes (12): ORUFI01G00740, ORUFI02G00760, ORUFI02G31690, ORUFI03G01230, ORUFI05G17670, ORUFI07G18500, ORUFI08G22700, ORUFI08G24930, ORUFI09G02560, ORUFI09G16100, ORUFI09G18140, ORUFI10G06310